Organism: Temnothorax curvispinosus. Proteins placed by automatic annotation (unreviewed entries).

Member: protein xylosyltransferase (EC 2.4.2.26). Genes: LOC112468499 (A0A6J1RGJ6)
  L-seryl-[protein] + UDP-alpha-D-xylose = 3-O-(beta-D-xylosyl)-L-seryl-[protein] + UDP + H(+) [RHEA:50192]

Pathway: chondroitin sulfate biosynthesis (glycan metabolism) in Temnothorax curvispinosus.
